AMP biosynthesis via de novo pathway in Nitrosopumilus cobalaminigenes

Class: Purine metabolism. Proteins placed by automatic annotation (unreviewed entries).

Sub-pathway: AMP from IMP
Step 1 of 2: adenylosuccinate synthase (EC 6.3.4.4). Genes: purA (C5F47_07535, A0A7D5M4B0)
  IMP + L-aspartate + GTP = N(6)-(1,2-dicarboxyethyl)-AMP + GDP + phosphate + 2 H(+) [RHEA:15753]
Step 2 of 2: adenylosuccinate lyase (EC 4.3.2.2). Genes: purB (C5F47_07685, A0A7D5LZU3)
  N(6)-(1,2-dicarboxyethyl)-AMP = fumarate + AMP [RHEA:16853]
  (2S)-2-[5-amino-1-(5-phospho-beta-D-ribosyl)imidazole-4-carboxamido]succinate = 5-amino-1-(5-phospho-beta-D-ribosyl)imidazole-4-carboxamide + fumarate [RHEA:23920]
